Vesicle trafficking > endocytic trafficking > ESCRT-mediated sorting > ESCRT-II complex > component VPS25
Prasinoderma coloniale, MapMan bin assignment (PLAZA 5.0)

Identifier: 22.4.1.2.2
Parent bin: Vesicle trafficking > endocytic trafficking > ESCRT-mediated sorting > ESCRT-II complex

Genes assigned to this bin (1):
- PRCOL_00001914
